# RNA biosynthesis > DNA-binding transcriptional regulation > helix-turn-helix DNA-binding domain > GARP-G2-like domain > transcription factor *(LUX/BOA)

Organism: Solanum tuberosum
Source: MapMan bin assignment (Mercator4 v7, UniTato)

Genes assigned to this bin (4):
- Soltu.DM.06G003930
- Soltu.DM.10G029880
- Soltu.DM.10G026430
- Soltu.DM.06G031660

Identifier: 14.5.3.3.5
Parent bin: RNA biosynthesis > DNA-binding transcriptional regulation > helix-turn-helix DNA-binding domain > GARP-G2-like domain
